Dimethylallyl diphosphate biosynthesis in Vulgatibacter incomptus

Class: Isoprenoid biosynthesis. Proteins placed by automatic annotation (unreviewed entries).

Sub-pathway: dimethylallyl diphosphate from (2E)-4-hydroxy-3-methylbutenyl diphosphate
Step 1 of 1: 4-hydroxy-3-methylbut-2-enyl diphosphate reductase (EC 1.17.7.4). Genes: ispH (AKJ08_1922, A0A0K1PDD7)
  isopentenyl diphosphate + 2 oxidized [2Fe-2S]-[ferredoxin] + H2O = (2E)-4-hydroxy-3-methylbut-2-enyl diphosphate + 2 reduced [2Fe-2S]-[ferredoxin] + 2 H(+) [RHEA:24488]
  dimethylallyl diphosphate + 2 oxidized [2Fe-2S]-[ferredoxin] + H2O = (2E)-4-hydroxy-3-methylbut-2-enyl diphosphate + 2 reduced [2Fe-2S]-[ferredoxin] + 2 H(+) [RHEA:24825]
